One subsystem of EMBL GEMs Lishizhenia tianjinensis CGMCC 1 7005, a genome-scale metabolic model of Lishizhenia tianjinensis CGMCC 1 7005: 3 reactions and 6 genes.
The model file names no subsystems; reactions are grouped by the subsystem or pathway that their identifiers have in BiGG, VMH, KEGG or MetaCyc, so a group may be only a fragment of its pathway.

- Myo-Inositol + NAD+ => H+ + NADH + 2-Inosose in the cytosol. Inositol 2-dehydrogenase (EC 1.1.1.18), encoded by WP_090249616.1.
- Acetoacetate + Succinyl-CoA => Acetoacetyl-CoA + Succinate in the cytosol. 3-oxoacid CoA-transferase (Succinyl-CoA: acetoacetate) (EC 2.8.3.5), encoded by WP_090247777.1 or WP_090247779.1 or (WP_090247777.1 and WP_090247779.1).
- Menaquinone 8 [cytosol] + Succinate [cytosol] + 2 H+ [periplasm] => Fumarate [cytosol] + 2 H+ [cytosol] + Menaquinol 8 [cytosol]. Fumarate reductase / succinate dehydrogenase (irreversible) (periplasmic, membrane potential dissipating), encoded by WP_090247705.1 and WP_090247706.1 and WP_090247708.1.

Subsystem: Central Metabolism